EMBL GEMs Stanieria cyanosphaera PCC 7437: Aromatic Compounds Degradation, B Ketoadipate pathway
Organism: Stanieria cyanosphaera PCC 7437
5 reactions and 1 gene.
The model file names no subsystems; reactions are grouped by the subsystem or pathway that their identifiers have in BiGG, VMH, KEGG or MetaCyc, so a group may be only a fragment of its pathway.

reaction | equation | compartment | EC | gene rule | PMID
4HBHYOX: 4 hydroxybenzoate NADPHoxygen oxidoreductase  3 hydroxylating | 4-Hydroxybenzoate + H+ + NADPH + O2 -> H2O + NADP+ + 3,4-Dihydroxybenzoate | cytosol | 1.14.13.33 | - | -
PCADYOX: Protocatechuate 3 4 dioxygenase | O2 + 3,4-Dihydroxybenzoate -> 2 H+ + Cis,cis-Butadiene-1,2,4-tricarboxylate | cytosol | 1.13.11.3 | - | -
MUCCY_kt: MUCCY kt | H+ + Cis,cis-Butadiene-1,2,4-tricarboxylate -> 4-Carboxymuconolactone | cytosol | 5.5.1.2 | - | -
4CMLCL_kt: 4CMLCL kt | H+ + 4-Carboxymuconolactone -> CO2 + 5-Oxo-4,5-dihydrofuran-2-acetate | cytosol | 4.1.1.44 | - | -
OXOAEL: 3-oxoadipate enol-lactone hydrolase | H2O + 5-Oxo-4,5-dihydrofuran-2-acetate -> H+ + 3-Oxoadipate | cytosol | 3.1.1.24 | WP_015195498.1 | -